Lysine biosynthesis in Thermococcus litoralis DSM 5473
Subsystem of KBase model GCF_000246985.2, a genome-scale metabolic model of Thermococcus litoralis DSM 5473. It holds 5 reactions.
The model file names no subsystems; reactions are grouped by the subsystem or pathway that their identifiers have in BiGG, VMH, KEGG or MetaCyc, so a group may be only a fragment of its pathway.

1. rxn03012 (rxn03012_c0), EC 3.5.99.-
   L-2-Amino-6-oxopimelate -> H2O + H+ + tetrahydrodipicolinate  (cytosol)
   KEGG R04336

2. UDP-N-acetylmuramoyl-L-alanyl-D-glutamate:(L)-meso-2,6-diaminoheptanedioate gamma-ligase (ADP-forming) (rxn02011_c0), EC 6.3.2.13
   ATP + meso-2,6-Diaminopimelate + UDP-N-acetylmuramoyl-L-alanyl-D-glutamate -> ADP + Phosphate + H+ + UDP-N-acetylmuramoyl-L-alanyl-D-gamma-glutamyl-meso-2-6-diaminopimelate  (cytosol)
   KEGG R02788

3. UDP-N-acetylmuramoyl-L-alanyl-D-glutamyl-meso-2,6-diaminoheptanedioate:D-alanyl-D-alanine ligase(ADP-forming) (rxn03164_c0), EC 6.3.2.10, 6.3.2.15
   ATP + Ala-Ala + UDP-N-acetylmuramoyl-L-alanyl-D-gamma-glutamyl-meso-2-6-diaminopimelate -> ADP + Phosphate + H+ + UDP-N-acetylmuramoyl-L-alanyl-D-glutamyl-6-carboxy-L-lysyl-D-alanyl- D-alanine  (cytosol)
   KEGG R04617

4. 2,3,4,5-Tetrahydrodipicolinate:NADP+ oxidoreductase (rxn02929_c0), EC 1.3.1.26
   NADPH + H+ + Dihydrodipicolinate -> NADP + tetrahydrodipicolinate  (cytosol)
   KEGG R04199

5. meso-2,6-diaminoheptanedioate carboxy-lyase (L-lysine-forming) (rxn00313_c0), EC 4.1.1.20
   H+ + meso-2,6-Diaminopimelate -> CO2 + L-Lysine  (cytosol)
   KEGG R00451